Clusters of the STRING functional association network
Organism: Aeromonas hydrophila subsp. hydrophila ATCC 7966

Mixed, incl. Aldo-keto reductase, and Negative regulation of secretion: AHA_RS08265, dkgB, AHA_RS08275, AHA_RS08280, AHA_RS16955
Mixed, incl. MerR-type HTH domain, and Heavy-metal-associated, conserved site: AHA_RS03135, AHA_RS03145, dmeF, AHA_RS03165, cutA, zntR, AHA_RS04250, AHA_0844, AHA_RS07160, AHA_RS07165, AHA_RS07170, AHA_RS07175, AHA_RS08670, AHA_RS08675, AHA_RS08680, arsD, arsA, arsB, arsC-2, AHA_RS08705, AHA_RS10840, AHA_RS16840, cueO, AHA_RS19335, AHA_RS20005, AHA_RS20010, cueR, copA
Mixed, incl. MerR-type HTH domain, and Heavy-metal-associated, conserved site: AHA_RS03135, AHA_RS03145, dmeF, AHA_RS03165, cutA, zntR, AHA_RS04250, AHA_0844, AHA_RS07160, AHA_RS07165, AHA_RS07170, AHA_RS07175, AHA_RS10840, AHA_RS16840, cueO, AHA_RS19335, AHA_RS20005, AHA_RS20010, cueR, copA
Mixed, incl. Heavy-metal-associated, conserved site, and Copper ion binding: AHA_RS03135, AHA_RS03145, dmeF, AHA_RS03165, cutA, zntR, AHA_RS04250, AHA_0844, AHA_RS16840, cueO, AHA_RS19335, AHA_RS20005, AHA_RS20010, cueR, copA
Heavy-metal-associated, conserved site, and Copper ion binding: AHA_RS03135, AHA_RS03145, dmeF, AHA_RS03165, cutA, AHA_RS16840, cueO, AHA_RS19335, cueR, copA
Heavy-metal-associated, conserved site, and Transcription regulator MerR, DNA binding: AHA_RS03165, cutA, AHA_RS19335, cueR, copA
DNA polymerase III complex, and OB-fold nucleic acid binding domain: dnaN, recG, dnaE, dnaQ, dnaX, holB, topA, holA, AHA_RS18705, ssb
MerR-type HTH domain, and NADH:flavin oxidoreductase/NADH oxidase, N-terminal: AHA_RS07160, AHA_RS07165, AHA_RS07170, AHA_RS07175, AHA_RS10840
Response to arsenic-containing substance, and Helix_turn_helix, Arsenical Resistance Operon Repressor: AHA_RS08680, arsD, arsA, arsB, arsC-2
Mostly uncharacterized, incl. DAHP synthetase I family, and Superoxide dismutase activity: AHA_0513, AHA_RS02575, AHA_RS02580, AHA_RS07745, AHA_RS07750, AHA_RS08595, AHA_RS08600, AHA_RS13170, AHA_RS15110, AHA_RS15130, AHA_RS15135, AHA_RS17405, AHA_RS18000
DNA polymerase III complex: dnaN, dnaE, holB, holA, AHA_RS18705
Mixed, incl. Superoxide dismutase activity, and Cellular response to iron ion starvation: AHA_0513, AHA_RS02575, AHA_RS02580, AHA_RS08600, AHA_RS15130
Mixed, incl. GlyGly-CTERM domain, and Prolyl oligopeptidase family: AHA_RS07745, AHA_RS07750, AHA_RS13170, AHA_RS17405, AHA_RS18000
Mixed, incl. DNA dealkylation, and Universal stress protein A family: AHA_RS00245, crcB, AHA_RS00650, ovoA, AHA_RS03255, AHA_RS05240, AHA_RS05245, AHA_RS05250, AHA_RS07930, AHA_RS10065, AHA_RS10070, AHA_RS10075, tpm, arcD, AHA_RS10570, AHA_RS10850, AHA_RS10855, AHA_RS10860, AHA_RS12420, AHA_RS17300, mioC
DNA dealkylation, and Universal stress protein A family: AHA_RS00245, crcB, AHA_RS00650, AHA_RS03255, AHA_RS05240, AHA_RS05245, AHA_RS05250, AHA_RS17300
Mixed, incl. Long-chain fatty acid transporter activity, and SEC-C motif: arcD, AHA_RS10570, AHA_RS10850, AHA_RS10855, AHA_RS10860, AHA_RS12420
Mixed, incl. GNAT domain, and Vitamin B6 biosynthetic process: AHA_RS02140, AHA_RS02145, AHA_RS02240, AHA_RS02250, AHA_RS02255, AHA_RS02270, AHA_RS02275, AHA_RS02280, pdxJ, rimJ, AHA_RS04290, pdxY-1, AHA_RS06070, AHA_RS07070, AHA_RS07075, AHA_RS07080, pdxH, AHA_RS07095, AHA_RS07100, AHA_RS11960, AHA_RS11970, AHA_RS11975, AHA_RS11980, AHA_RS11985, def-2, AHA_RS11995, AHA_RS12000, rlpA-2, elyC, AHA_RS12165, AHA_RS12170, AHA_RS12175, AHA_RS12190, AHA_RS12195, AHA_RS12205, pdxY-2, AHA_RS12610, AHA_RS15150, AHA_RS15155, AHA_RS15420, AHA_RS15475, AHA_RS15480, AHA_RS16680, AHA_RS17050, AHA_RS19070, AHA_RS19075, AHA_RS19080, AHA_RS19085, pdxR
Mixed, incl. GNAT domain, and Phenazine biosynthesis PhzF protein: AHA_RS02140, AHA_RS02145, AHA_RS02240, AHA_RS02250, AHA_RS02255, AHA_RS02270, AHA_RS02275, AHA_RS02280, rimJ, AHA_RS04290, AHA_RS06070, AHA_RS11960, AHA_RS11970, AHA_RS11975, AHA_RS11980, AHA_RS11985, def-2, AHA_RS11995, AHA_RS12000, rlpA-2, elyC, AHA_RS12165, AHA_RS12170, AHA_RS12175, AHA_RS12190, AHA_RS12195, AHA_RS12205, AHA_RS15150, AHA_RS15155, AHA_RS15420, AHA_RS16680, AHA_RS17050, AHA_RS19070, AHA_RS19075, AHA_RS19080, AHA_RS19085, pdxR
Mixed, incl. Acetyltransferase (GNAT) domain, and Phenazine biosynthesis PhzF protein: AHA_RS02140, AHA_RS02145, AHA_RS02240, AHA_RS02250, AHA_RS02255, AHA_RS02270, AHA_RS02275, AHA_RS02280, rimJ, AHA_RS04290, AHA_RS06070, AHA_RS11960, AHA_RS11970, AHA_RS11975, AHA_RS11980, AHA_RS11985, def-2, AHA_RS11995, AHA_RS12000, rlpA-2, elyC, AHA_RS16680, AHA_RS17050
Mixed, incl. Acetyltransferase (GNAT) domain, and Phenazine biosynthesis PhzF protein: AHA_RS02140, AHA_RS02145, AHA_RS02240, AHA_RS02250, AHA_RS02255, AHA_RS02270, AHA_RS02275, AHA_RS02280, rimJ, AHA_RS04290, AHA_RS06070, AHA_RS11960, AHA_RS16680, AHA_RS17050
Acetyltransferase (GNAT) domain, and Outer membrane protein beta-barrel domain: AHA_RS02240, AHA_RS02270, AHA_RS02275, AHA_RS02280, rimJ, AHA_RS04290, AHA_RS06070
Phenazine biosynthesis PhzF protein, and Acetyltransferase (GNAT) domain: AHA_RS02250, AHA_RS02255, AHA_RS11960, AHA_RS16680, AHA_RS17050
Mixed, incl. Peptide deformylase, and DJ-1/PfpI: AHA_RS11970, AHA_RS11975, AHA_RS11980, AHA_RS11985, def-2, AHA_RS11995
Mixed, incl. Protein acylation, and Thiosulphate sulfurtransferase, conserved site: AHA_RS12165, AHA_RS12170, AHA_RS12175, AHA_RS12190, AHA_RS12195, AHA_RS12205, AHA_RS15150, AHA_RS15155, AHA_RS15420, AHA_RS19070, AHA_RS19075, AHA_RS19080, AHA_RS19085, pdxR
Peptidyl-lysine acetylation, and Acetyltransferase (GNAT) domain: AHA_RS12165, AHA_RS12170, AHA_RS12175, AHA_RS15150, AHA_RS15420
Mixed, incl. Thiosulphate sulfurtransferase, conserved site, and OsmC/Ohr family: AHA_RS19070, AHA_RS19075, AHA_RS19080, AHA_RS19085, pdxR
Mixed, incl. Vitamin B6 biosynthetic process, and Spermine catabolic process: pdxJ, pdxY-1, AHA_RS07070, AHA_RS07075, AHA_RS07080, pdxH, AHA_RS07095, AHA_RS07100, pdxY-2, AHA_RS12610, AHA_RS15475, AHA_RS15480
Mixed, incl. Spermine catabolic process, and Metallo-peptidase family M12: AHA_RS07070, AHA_RS07075, AHA_RS07080, AHA_RS07095, AHA_RS07100
Mixed, incl. Thiamine transport, and Binding-protein-dependent transport system inner membrane component: AHA_RS00145, AHA_RS00150, AHA_RS00155, AHA_RS00160, AHA_RS00165, AHA_RS01205, AHA_RS01735, AHA_RS02420, AHA_RS02810, AHA_RS02815, AHA_RS02820, AHA_RS02825, AHA_RS03270, fbpB, AHA_RS03280, AHA_RS03870, AHA_RS03875, AHA_RS03880, AHA_RS03885, AHA_RS03950, AHA_RS21815, thiQ, thiP, thiB, uhpT, AHA_RS09760, AHA_RS09765, AHA_RS09770, AHA_RS09775, phnR, phnW, phnX, AHA_RS14120, rnk, uhpA, uhpB, uhpC, AHA_RS15175, puuR, pepE, AHA_RS19270, AHA_RS19275, AHA_RS19280, AHA_RS19285, pdhR, AHA_RS20120, AHA_RS20125, AHA_RS20130, AHA_RS20135, AHA_RS20140, AHA_RS20145, potI, potH, potA, potD, potF
Mixed, incl. Thiamine transport, and Binding-protein-dependent transport system inner membrane component: AHA_RS00145, AHA_RS00150, AHA_RS00155, AHA_RS00160, AHA_RS00165, AHA_RS01205, AHA_RS02420, AHA_RS03270, fbpB, AHA_RS03280, AHA_RS03950, AHA_RS21815, thiQ, thiP, thiB, uhpT, AHA_RS09760, AHA_RS09765, AHA_RS09770, AHA_RS09775, phnR, phnW, phnX, AHA_RS14120, rnk, uhpA, uhpB, uhpC, AHA_RS15175, puuR, AHA_RS19270, AHA_RS19275, AHA_RS19280, AHA_RS19285, AHA_RS20125, AHA_RS20130, AHA_RS20135, AHA_RS20140, AHA_RS20145, potI, potH, potA, potD, potF
Mixed, incl. Binding-protein-dependent transport system inner membrane component, and Polyamine binding: AHA_RS01205, AHA_RS02420, AHA_RS03270, fbpB, AHA_RS03280, AHA_RS03950, AHA_RS09760, AHA_RS09765, AHA_RS09770, AHA_RS09775, phnR, phnW, phnX, AHA_RS15175, puuR, AHA_RS19270, AHA_RS19275, AHA_RS19280, AHA_RS19285, AHA_RS20125, AHA_RS20130, AHA_RS20135, AHA_RS20140, AHA_RS20145, potI, potH, potA, potD, potF
Mixed, incl. Transport-associated OB, type 2, and Binding-protein-dependent transport system inner membrane component: AHA_RS03270, fbpB, AHA_RS03280, AHA_RS09760, AHA_RS09765, AHA_RS09770, AHA_RS09775, phnR, phnW, phnX, AHA_RS19270, AHA_RS19275, AHA_RS19280, AHA_RS19285, AHA_RS20125, AHA_RS20130, AHA_RS20135, AHA_RS20140, AHA_RS20145, potI, potH, potA, potD, potF
Mixed, incl. Spermidine/putrescine-binding periplasmic protein, and Transport-associated OB, type 2: AHA_RS19270, AHA_RS19275, AHA_RS19280, AHA_RS19285, AHA_RS20125, AHA_RS20130, AHA_RS20135, AHA_RS20140, AHA_RS20145, potI, potH, potA, potD, potF
Mixed, incl. Type I phosphodiesterase / nucleotide pyrophosphatase, and TOBE domain: AHA_RS20125, AHA_RS20130, AHA_RS20135, AHA_RS20140, AHA_RS20145
Spermidine/putrescine-binding periplasmic protein, and ABC-type polyamine transporter activity: potI, potH, potA, potD, potF
Mixed, incl. Ferric binding protein, and TOBE domain: AHA_RS03270, fbpB, AHA_RS03280, AHA_RS09765, AHA_RS09770, AHA_RS09775
Endodeoxyribonuclease complex, and UvrD/REP helicase N-terminal domain: uvrD, ligA, ruvC, uvrB, uvrC, ruvB, ruvA, radA, recX, uvrA, rep
Nucleotide excision repair: uvrD, ligA, uvrB, uvrC, uvrA, rep
Polyamine catabolic process, and Cupin 2, conserved barrel: AHA_RS01205, AHA_RS02420, AHA_RS03950, AHA_RS15175, puuR
Mixed, incl. Sugar phosphate transporter, and Histidine kinase: AHA_RS00145, AHA_RS00150, AHA_RS00155, AHA_RS00160, AHA_RS00165, uhpT, AHA_RS14120, rnk, uhpA, uhpB, uhpC
